Organism: Aquilegia oxysepala
Source: MapMan bin assignment (PLAZA 5.0)

Genes assigned to this bin (1):
- Aqoxy4G03033

MapMan bin: Coenzyme metabolism > FMN/FAD biosynthesis > monofunctional GTP cyclohydrolase II (RibA)
Identifier: 7.10.2
Parent bin: Coenzyme metabolism > FMN/FAD biosynthesis
